Organism: Rubrivivax gelatinosus IL144, genome GCF_000284255.1 (Betaproteobacteria); 33 of 33 orthologous groups of one pathway present.

- RplA, Ribosomal protein L1 (COG0081): RGE_RS01555 (WP_014426550.1, 233 aa)
- RplB, Ribosomal protein L2 (COG0090): RGE_RS01625 (WP_014426560.1, 274 aa)
- RplC, Ribosomal protein L3 (COG0087): RGE_RS01610 (WP_014426559.1, 223 aa)
- RplD, Ribosomal protein L4 (COG0088): RGE_RS01615 (WP_009855659.1, 206 aa)
- RplE, Ribosomal protein L5 (COG0094): RGE_RS01675 (WP_014426566.1, 187 aa)
- RplF, Ribosomal protein L6P/L9E (COG0097): RGE_RS01690 (WP_014426568.1, 177 aa)
- RplI, Ribosomal protein L9 (COG0359): RGE_RS13205 (WP_014428918.1, 150 aa)
- RplJ, Ribosomal protein L10 (COG0244): RGE_RS01560 (WP_014426551.1, 172 aa)
- RplK, Ribosomal protein L11 (COG0080): RGE_RS01550 (WP_009855888.1, 143 aa)
- RplL, Ribosomal protein L7/L12 (COG0222): RGE_RS01565 (WP_014426552.1, 125 aa)
- RplM, Ribosomal protein L13 (COG0102): RGE_RS03720 (WP_009858097.1, 142 aa)
- RplN, Ribosomal protein L14 (COG0093): RGE_RS01665 (WP_014426565.1, 122 aa)
- RplO, Ribosomal protein L15 (COG0200): RGE_RS01710 (WP_014426572.1, 143 aa)
- RplP, Ribosomal protein L16/L10AE (COG0197): RGE_RS01645 (WP_009855665.1, 138 aa)
- RplQ, Ribosomal protein L17 (COG0203): RGE_RS01750 (WP_014426578.1, 131 aa)
- RplR, Ribosomal protein L18 (COG0256): RGE_RS01695 (WP_014426569.1, 120 aa)
- RplS, Ribosomal protein L19 (COG0335): RGE_RS06625 (WP_009856317.1, 117 aa)
- RplT, Ribosomal protein L20 (COG0292): RGE_RS11960 (WP_014428658.1, 118 aa)
- RplU, Ribosomal protein L21 (COG0261): RGE_RS20745 (WP_014430440.1, 103 aa)
- RplV, Ribosomal protein L22 (COG0091): RGE_RS01635 (WP_009855663.1, 109 aa)
- RplW, Ribosomal protein L23 (COG0089): RGE_RS01620 (WP_009855660.1, 105 aa)
- RplX, Ribosomal protein L24 (COG0198): RGE_RS01670 (WP_009855670.1, 104 aa)
- RplY, Ribosomal protein L25 (general stress protein Ctc) (COG1825): RGE_RS04265 (WP_014427083.1, 214 aa)
- RpmA, Ribosomal protein L27 (COG0211): RGE_RS20740 (WP_014430439.1, 85 aa)
- RpmB, Ribosomal protein L28 (COG0227): RGE_RS16650 (WP_009857055.1, 77 aa)
- RpmC, Ribosomal protein L29 (COG0255): RGE_RS01650 (WP_014426562.1, 65 aa)
- RpmD, Ribosomal protein L30/L7E (COG1841): RGE_RS01705 (WP_014426571.1, 60 aa)
- RpmE, Ribosomal protein L31 (COG0254): RGE_RS16120 (WP_014429511.1, 86 aa)
- RpmF, Ribosomal protein L32 (COG0333): RGE_RS20095 (WP_014430300.1, 60 aa)
- RpmG, Ribosomal protein L33 (COG0267): RGE_RS16655 (WP_009857054.1, 56 aa)
- RpmH, Ribosomal protein L34 (COG0230): RGE_RS22965 (WP_006299042.1, 44 aa)
- RpmI, Ribosomal protein L35 (COG0291): RGE_RS11955 (WP_014428657.1, 67 aa)
- RpmJ, Ribosomal protein L36 (COG0257): RGE_RS01725 (WP_009548427.1, 37 aa)

Pathway or system: Ribosome 50S subunit.
